Riboflavin metabolism - Desulfobulbus oralis
KEGG pathway deo00740
Organism: Desulfobulbus oralis (Prokaryotes > Bacteria > Thermodesulfobacteriota > Desulfobulbus)
The steps and any description are KEGG's general ones. This genome's genes are matched to them by orthology.
Class: Metabolism > Metabolism of cofactors and vitamins

## Riboflavin biosynthesis, plants and bacteria, GTP => riboflavin/FMN/FAD (module M00125, partly present)
Step 1: GTP => 2,5-Diamino-6-(5-phospho-D-ribosylamino)pyrimidin-4(3H)-one. GTP + 4 H2O <=> Formate + 2,5-Diamino-6-(5-phospho-D-ribosylamino)pyrimidin-4(3H)-one + 2 Orthophosphate (R00425, EC 3.5.4.25). Catalysed by 3,4-dihydroxy 2-butanone 4-phosphate synthase / GTP cyclohydrolase II: CAY53_00070.
Step 2: 2,5-Diamino-6-(5-phospho-D-ribosylamino)pyrimidin-4(3H)-one => 5-Amino-6-(5'-phosphoribosylamino)uracil. 2,5-Diamino-6-(5-phospho-D-ribosylamino)pyrimidin-4(3H)-one + H2O <=> 5-Amino-6-(5'-phosphoribosylamino)uracil + Ammonia (R03459, EC 3.5.4.26). Catalysed by diaminohydroxyphosphoribosylaminopyrimidine deaminase / 5-amino-6-(5-phosphoribosylamino)uracil reductase: CAY53_00325.
Step 3: 5-Amino-6-(5'-phosphoribosylamino)uracil => 5-Amino-6-(5'-phospho-D-ribitylamino)uracil. 5-Amino-6-(5'-phospho-D-ribitylamino)uracil + NADP+ <=> 5-Amino-6-(5'-phosphoribosylamino)uracil + NADPH + H+ (R03458, EC 1.1.1.193). Catalysed by diaminohydroxyphosphoribosylaminopyrimidine deaminase / 5-amino-6-(5-phosphoribosylamino)uracil reductase: CAY53_00325.
Step 4: 5-Amino-6-(5'-phospho-D-ribitylamino)uracil => 5-Amino-6-(1-D-ribitylamino)uracil. Reaction R07280. No gene is listed for this step.
Step 5: New starting compound: D-Ribulose 5-phosphate => L-3,4-Dihydroxybutan-2-one 4-phosphate. D-Ribulose 5-phosphate <=> L-3,4-Dihydroxybutan-2-one 4-phosphate + Formate (R07281, EC 4.1.99.12). Catalysed by 3,4-dihydroxy 2-butanone 4-phosphate synthase / GTP cyclohydrolase II: CAY53_00070.
Step 6: 5-Amino-6-(1-D-ribitylamino)uracil + L-3,4-Dihydroxybutan-2-one 4-phosphate => 6,7-Dimethyl-8-(D-ribityl)lumazine. 5-Amino-6-(1-D-ribitylamino)uracil + L-3,4-Dihydroxybutan-2-one 4-phosphate <=> 6,7-Dimethyl-8-(D-ribityl)lumazine + 2 H2O + Orthophosphate (R04457, EC 2.5.1.78). Catalysed by 6,7-dimethyl-8-ribityllumazine synthase: CAY53_10900.
Step 7: 6,7-Dimethyl-8-(D-ribityl)lumazine => Riboflavin. 2 6,7-Dimethyl-8-(D-ribityl)lumazine <=> Riboflavin + 5-Amino-6-(1-D-ribitylamino)uracil (R00066, EC 2.5.1.9). Catalysed by riboflavin synthase: CAY53_10905.
Step 8: Riboflavin => FMN. ATP + Riboflavin <=> ADP + FMN (R00549, EC 2.7.1.26). Catalysed by riboflavin kinase / FMN adenylyltransferase: CAY53_10925.
Step 9: FMN => FAD. ATP + FMN <=> Diphosphate + FAD (R00161, EC 2.7.7.2). Catalysed by riboflavin kinase / FMN adenylyltransferase: CAY53_10925.

## Further reactions
- Dimethylallyl phosphate + Reduced FMN => Prenylated FMNH2. Dimethylallyl phosphate + Reduced FMN <=> Prenylated FMNH2 + Orthophosphate (R11225, EC 2.5.1.129). Catalysed by flavin prenyltransferase: CAY53_10485.
- Prenol => Dimethylallyl phosphate. Prenol + ATP <=> Dimethylallyl phosphate + ADP (R12897, EC 2.7.1.-). Catalysed by hydroxyethylthiazole kinase: CAY53_08755.
